Organism: Paenibacillus sabinae T27. Proteins placed by automatic annotation (unreviewed entries).

Member: D-alanine--D-alanine ligase (EC 6.3.2.4). Genes: ddl (PSAB_02850, X4Z6W9), ddl (PSAB_06390, X4ZFJ2)
  2 D-alanine + ATP = D-alanyl-D-alanine + ADP + phosphate + H(+) [RHEA:11224]
Member: UDP-N-acetylmuramate dehydrogenase (EC 1.3.1.98). Genes: murB (PSAB_13430, X5A164)
  UDP-N-acetyl-alpha-D-muramate + NADP(+) = UDP-N-acetyl-3-O-(1-carboxyvinyl)-alpha-D-glucosamine + NADPH + H(+) [RHEA:12248]
Member: glutamate racemase (EC 5.1.1.3). Genes: murI (PSAB_09565, X4ZJK1)
  L-glutamate = D-glutamate [RHEA:12813]
Member: UDP-N-acetylmuramoyl-L-alanine--D-glutamate ligase (EC 6.3.2.9). Genes: murD (PSAB_17400, X4ZPB9)
  UDP-N-acetyl-alpha-D-muramoyl-L-alanine + D-glutamate + ATP = UDP-N-acetyl-alpha-D-muramoyl-L-alanyl-D-glutamate + ADP + phosphate + H(+) [RHEA:16429]
Member: UDP-N-acetylglucosamine 1-carboxyvinyltransferase (EC 2.5.1.7). Genes: murA (PSAB_00540, X4ZE14), murA (PSAB_22470, X4ZIW0), murA (PSAB_17385, X4ZMB4)
  phosphoenolpyruvate + UDP-N-acetyl-alpha-D-glucosamine = UDP-N-acetyl-3-O-(1-carboxyvinyl)-alpha-D-glucosamine + phosphate [RHEA:18681]
Member: UDP-N-acetylmuramate--L-alanine ligase (EC 6.3.2.8). Genes: murC (PSAB_18370, X5A2H0)
  UDP-N-acetyl-alpha-D-muramate + L-alanine + ATP = UDP-N-acetyl-alpha-D-muramoyl-L-alanine + ADP + phosphate + H(+) [RHEA:23372]
Member: UDP-N-acetylmuramoyl-L-alanyl-D-glutamate--2,6-diaminopimelate ligase (EC 6.3.2.13). Genes: murE (PSAB_17415, X5A212)
  UDP-N-acetyl-alpha-D-muramoyl-L-alanyl-D-glutamate + meso-2,6-diaminopimelate + ATP = UDP-N-acetyl-alpha-D-muramoyl-L-alanyl-gamma-D-glutamyl-meso-2,6-diaminopimelate + ADP + phosphate + H(+) [RHEA:23676]
Member: UDP-N-acetylmuramoyl-tripeptide--D-alanyl-D-alanine ligase (EC 6.3.2.10). Genes: murF (PSAB_17410, X4ZMB7)
  D-alanyl-D-alanine + UDP-N-acetyl-alpha-D-muramoyl-L-alanyl-gamma-D-glutamyl-meso-2,6-diaminopimelate + ATP = UDP-N-acetyl-alpha-D-muramoyl-L-alanyl-gamma-D-glutamyl-meso-2,6-diaminopimeloyl-D-alanyl-D-alanine + ADP + phosphate + H(+) [RHEA:28374]
Member: phospho-N-acetylmuramoyl-pentapeptide-transferase (EC 2.7.8.13). Genes: mraY (PSAB_17405, X4ZFT5)
  UDP-N-acetyl-alpha-D-muramoyl-L-alanyl-gamma-D-glutamyl-meso-2,6-diaminopimeloyl-D-alanyl-D-alanine + di-trans,octa-cis-undecaprenyl phosphate = di-trans,octa-cis-undecaprenyl diphospho-N-acetyl-alpha-D-muramoyl-L-alanyl-D-glutamyl-meso-2,6-diaminopimeloyl-D-alanyl-D-alanine + UMP [RHEA:28386]
Member: undecaprenyldiphospho-muramoylpentapeptide beta-N-acetylglucosaminyltransferase (EC 2.4.1.227). Genes: murG (PSAB_06330, X4ZHJ6), murG (PSAB_17390, X5A208)
  di-trans,octa-cis-undecaprenyl diphospho-N-acetyl-alpha-D-muramoyl-L-alanyl-D-glutamyl-meso-2,6-diaminopimeloyl-D-alanyl-D-alanine + UDP-N-acetyl-alpha-D-glucosamine = di-trans,octa-cis-undecaprenyl diphospho-[N-acetyl-alpha-D-glucosaminyl-(1->4)]-N-acetyl-alpha-D-muramoyl-L-alanyl-D-glutamyl-meso-2,6-diaminopimeloyl-D-alanyl-D-alanine + UDP + H(+) [RHEA:31227]
Other members. Genes: PSAB_05400 (X4Z8I3), PSAB_09825 (X4ZHR2), PSAB_14070 (X4ZM34), PSAB_16390 (X4ZNM0), PSAB_00370 (X4ZRA7), PSAB_10900 (X4ZY35), amj (PSAB_10395, X4ZZB9)

Pathway: peptidoglycan biosynthesis (cell wall biogenesis) in Paenibacillus sabinae T27.
